Murein Biosynthesis in Halothiobacillus neapolitanus c2
Subsystem of EMBL GEMs Halothiobacillus neapolitanus c2, a genome-scale metabolic model of Halothiobacillus neapolitanus c2. It holds 13 reactions and 9 genes.
The model file names no subsystems; reactions are grouped by the subsystem or pathway that their identifiers have in BiGG, VMH, KEGG or MetaCyc, so a group may be only a fragment of its pathway.

1. N-Acetylneuraminate pyruvate-lyase, EC 2.5.1.56
   N-Acetyl-D-mannosamine + H2O + Phosphoenolpyruvate => N-Acetylneuraminate + Phosphate  (cytosol)
   Genes: WP_012823520.1

2. Murein D,D-carboxypeptidase (murein5p3p) (periplasm), EC 3.4.16.4
   H2O + Two linked disacharide pentapeptide and tripeptide murein units (uncrosslinked, middle of chain) => D-Alanine + Two linked disacharide tetrapeptide and tripeptide murein units (uncrosslinked, middle of chain)  (periplasm)
   Genes: WP_012823294.1 or WP_012824137.1

3. Murein L,D-carboxypeptidase (murein4p3p) (periplasm), EC 3.4.17.13
   H2O + Two linked disacharide tetrapeptide and tripeptide murein units (uncrosslinked, middle of chain) => D-Alanine + Two linked disacharide tripeptide murein units (uncrosslinked, middle of chain)  (periplasm)

4. Murein polymerizing transglycosylase
   2 Undecaprenyl-diphospho-N-acetylmuramoyl-(N-acetylglucosamine)-L-ala-D-glu-meso-2,6-diaminopimeloyl-D-ala-D-ala [cytosol] => 2 H+ [cytosol] + 2 Undecaprenyl diphosphate [cytosol] + Two linked disacharide pentapeptide murein units (uncrosslinked, middle of chain) [periplasm]
   Genes: WP_012823539.1 or WP_012824791.1 or (WP_012823539.1 and WP_012825091.1) or (WP_012824791.1 and WP_012825091.1)

5. Murein crosslinking transpeptidase 1A:(A2pm->D-ala) (periplasm)
   Two linked disacharide pentapeptide murein units (uncrosslinked, middle of chain) => D-Alanine + Two disacharide linked murein units, pentapeptide crosslinked tetrapeptide (A2pm->D-ala) (middle of chain)  (periplasm)
   Genes: WP_012823539.1 or WP_012824141.1 or WP_012824791.1 or WP_081441175.1

6. Murein D,D-carboxypeptidase (murein5px4p) (periplasm), EC 3.4.16.4
   H2O + Two disacharide linked murein units, pentapeptide crosslinked tetrapeptide (A2pm->D-ala) (middle of chain) => D-Alanine + Two disacharide linked murein units, tetrapeptide corsslinked tetrapeptide (A2pm->D-ala) (middle of chain)  (periplasm)
   Genes: WP_012823294.1 or WP_012824137.1

7. Murein crosslinking transpeptidase 1B:(A2pm->A2pm) (periplasm)
   Two linked disacharide pentapeptide murein units (uncrosslinked, middle of chain) => D-Alanyl-D-alanine + Two disacharide linked murein units, pentapeptide corsslinked tripeptide (A2pm->A2pm) (middle of chain)  (periplasm)
   Genes: WP_012823539.1 or WP_012824791.1

8. Murein D,D-carboxypeptidase (murein5p5p) (periplasm), EC 3.4.16.4
   H2O + Two linked disacharide pentapeptide murein units (uncrosslinked, middle of chain) => D-Alanine + Two linked disacharide pentapeptide and tetrapeptide murein units (uncrosslinked, middle of chain)  (periplasm)
   Genes: WP_012823294.1 or WP_012824137.1

9. Murein D,D-carboxypeptidase (murein5p4p) (periplasm), EC 3.4.16.4
   H2O + Two linked disacharide pentapeptide and tetrapeptide murein units (uncrosslinked, middle of chain) => D-Alanine + Two linked disacharide tetrapeptide murein units (uncrosslinked, middle of chain)  (periplasm)
   Genes: WP_012823294.1 or WP_012824137.1

10. Murein L,D-carboxypeptidase (murein4p4p) (periplasm), EC 3.4.17.13
   H2O + Two linked disacharide tetrapeptide murein units (uncrosslinked, middle of chain) => D-Alanine + Two linked disacharide tetrapeptide and tripeptide murein units (uncrosslinked, middle of chain)  (periplasm)

11. Murein polymerizing transglycosylase 2 (three linked units)
   Undecaprenyl-diphospho-N-acetylmuramoyl-(N-acetylglucosamine)-L-ala-D-glu-meso-2,6-diaminopimeloyl-D-ala-D-ala [cytosol] + Two linked disacharide pentapeptide murein units (uncrosslinked, middle of chain) [periplasm] => H+ [cytosol] + Undecaprenyl diphosphate [cytosol] + Three linked disacharide pentapeptide murein units (uncrosslinked, middle of chain) [periplasm]
   Genes: WP_012823539.1 or WP_012824791.1 or WP_081441172.1 or (WP_012823539.1 and WP_012825091.1) or (WP_012824791.1 and WP_012825091.1)

12. Murein crosslinking transpeptidase 1A:(A2pm->D-ala) (periplasm)
   Three linked disacharide pentapeptide murein units (uncrosslinked, middle of chain) => 2 D-Alanine + Three disacharide linked murein units (pentapeptide crosslinked tetrapeptide (A2pm->D-ala) tetrapeptide corsslinked tetrapeptide (A2pm->D-ala)) (middle of chain)  (periplasm)
   Genes: WP_012823539.1 or WP_012824141.1 or WP_012824791.1 or WP_081441175.1

13. Murein D,D-carboxypeptidase (murein5px4px4p) (periplasm), EC 3.4.16.4
   H2O + Three disacharide linked murein units (pentapeptide crosslinked tetrapeptide (A2pm->D-ala) tetrapeptide corsslinked tetrapeptide (A2pm->D-ala)) (middle of chain) => D-Alanine + Three disacharide linked murein units (tetrapeptide crosslinked tetrapeptide (A2pm->D-ala) & tetrapeptide corsslinked tetrapeptide (A2pm->D-ala)) (middle of chain)  (periplasm)
   Genes: WP_012823294.1 or WP_012824137.1